Phytohormone action > signalling peptides > NCRP (non-cysteine-rich-peptide) category > IDL-peptide activity > IDA/IDL-peptide receptor (HAESA)
Schrenkiella parvula, MapMan bin assignment (PLAZA 5.0)

Identifier: 11.10.1.5.2
Parent bin: Phytohormone action > signalling peptides > NCRP (non-cysteine-rich-peptide) category > IDL-peptide activity

Genes assigned to this bin (3):
- Sp2g28810
- Sp1g24710
- Sp7g26470
